Pathway: Monobactam biosynthesis - Chlamydomonas reinhardtii
KEGG pathway cre00261
Organism: Chlamydomonas reinhardtii (Eukaryotes > Plants > Green algae > Chlorophyceae)
The steps and any description are KEGG's general ones. This genome's genes are matched to them by orthology.
Only part of this genome's gene assignments is listed here.
Class: Metabolism > Biosynthesis of other secondary metabolites

Monobactams are beta-lactam antibiotics containing a monocyclic beta-lactam nucleus, which is structurally different from penicillin and cephalosporin core structures with another fused ring. This diagram shows biosynthesis of nocardicin A, a naturally occurring monobactam, via the pentapeptide formed by condensation of L-4-hydroxyphenylglycine (L-pHPG), L-arginine and L-serine. Other naturally occurring monobactams are also shown but the biosynthetic pathway is not yet fully characterized. Sulfazecin and other 3-aminomonobactamic acid derivatives are derived from serine or threonine, and tabtoxinine-beta-lactam is a phytotoxin. Aztreonam, a synthetic monobactam originally isolated as SQ 26,180 from Chromobacterium violaceum, is the first clinically used monobactam.

Reactions:
  L-Aspartate => 4-Phospho-L-aspartate. ATP + L-Aspartate <=> ADP + 4-Phospho-L-aspartate (R00480, EC 2.7.2.4). Catalysed by aspartate kinase: CHLRE_10g458500v5; bifunctional aspartokinase / homoserine dehydrogenase 1: CHLRE_18g749447v5.
  Sulfate => Adenylyl sulfate. ATP + Sulfate <=> Diphosphate + Adenylyl sulfate (R00529, EC 2.7.7.4). Catalysed by sulfate adenylyltransferase: CHLRE_02g107450v5, CHLRE_03g203850v5.
  Pyruvate + L-Aspartate 4-semialdehyde => (2S,4S)-4-Hydroxy-2,3,4,5-tetrahydrodipicolinate. L-Aspartate 4-semialdehyde + Pyruvate <=> (2S,4S)-4-Hydroxy-2,3,4,5-tetrahydrodipicolinate + H2O (R10147, EC 4.3.3.7). Catalysed by 4-hydroxy-tetrahydrodipicolinate synthase: CHLRE_02g107300v5.
  (2S,4S)-4-Hydroxy-2,3,4,5-tetrahydrodipicolinate => 2,3,4,5-Tetrahydrodipicolinate. 2,3,4,5-Tetrahydrodipicolinate + NAD+ + H2O <=> (2S,4S)-4-Hydroxy-2,3,4,5-tetrahydrodipicolinate + NADH + H+ (R04198, EC 1.17.1.8). Catalysed by 4-hydroxy-tetrahydrodipicolinate reductase: CHLRE_16g656300v5.
  (2S,4S)-4-Hydroxy-2,3,4,5-tetrahydrodipicolinate => 2,3,4,5-Tetrahydrodipicolinate. 2,3,4,5-Tetrahydrodipicolinate + NADP+ + H2O <=> (2S,4S)-4-Hydroxy-2,3,4,5-tetrahydrodipicolinate + NADPH + H+ (R04199, EC 1.17.1.8). Catalysed by 4-hydroxy-tetrahydrodipicolinate reductase: CHLRE_16g656300v5.

Other genes on the map:
  CHLRE_09g389689v5: uncharacterized protein [K00133; EC 1.2.1.11]
